DNA damage response > DNA-protein crosslink (DPC) repair
Oryza sativa Kitaake, MapMan bin assignment (PLAZA 5.0)

Identifier: 14.10
Parent bin: DNA damage response
Child terms with annotated genes: DNA damage response > DNA-protein crosslink (DPC) repair > tyrosyl-DNA phosphodiesterase (TDP1) (1); DNA damage response > DNA-protein crosslink (DPC) repair > protein component peptidase (WSS1a) (1)

DNA damage response > DNA-protein crosslink (DPC) repair > tyrosyl-DNA phosphodiesterase (TDP1) (1):
OsKitaake07g169200

DNA damage response > DNA-protein crosslink (DPC) repair > protein component peptidase (WSS1a) (1):
- OsKitaake06g063900
